Biotin biosynthesis in Vibrio inusitatus NBRC 102082

Class: Cofactor biosynthesis. Proteins placed by automatic annotation (unreviewed entries).

Sub-pathway: 7,8-diaminononanoate from 8-amino-7-oxononanoate (SAM route)
Step 1 of 1: adenosylmethionine--8-amino-7-oxononanoate transaminase (EC 2.6.1.62). Genes: bioA (VIN01S_07240, A0A4Y3HT40)
  (8S)-8-amino-7-oxononanoate + S-adenosyl-L-methionine = S-adenosyl-4-methylsulfanyl-2-oxobutanoate + (7R,8S)-7,8-diammoniononanoate [RHEA:16861]

Sub-pathway: biotin from 7,8-diaminononanoate
Step 1 of 2: dethiobiotin synthase (EC 6.3.3.3). Genes: bioD (VIN01S_07280, A0A4Y3HUF6)
  (7R,8S)-7,8-diammoniononanoate + CO2 + ATP = (4R,5S)-dethiobiotin + ADP + phosphate + 3 H(+) [RHEA:15805]
Step 2 of 2: biotin synthase (EC 2.8.1.6). Genes: bioB (VIN01S_07250, A0A4Y3HSK3)
  (4R,5S)-dethiobiotin + (sulfur carrier)-SH + 2 reduced [2Fe-2S]-[ferredoxin] + 2 S-adenosyl-L-methionine = (sulfur carrier)-H + biotin + 2 5'-deoxyadenosine + 2 L-methionine + 2 oxidized [2Fe-2S]-[ferredoxin] [RHEA:22060]

Not placed at a step:
Member: malonyl-[acyl-carrier protein] O-methyltransferase (EC 2.1.1.197). Genes: bioC (VIN01S_07270, A0A4Y3HRZ9)
  malonyl-[ACP] + S-adenosyl-L-methionine = malonyl-[ACP] methyl ester + S-adenosyl-L-homocysteine [RHEA:17105]
Member: pimeloyl-[acyl-carrier protein] methyl ester esterase (EC 3.1.1.85). Genes: bioH (VIN01S_20980, A0A4Y3HYF9)
  6-carboxyhexanoyl-[ACP] methyl ester + H2O = 6-carboxyhexanoyl-[ACP] + methanol + H(+) [RHEA:42700]
